One subsystem of EMBL GEMs Paraburkholderia rhizoxinica HKI 454, a genome-scale metabolic model of Paraburkholderia rhizoxinica HKI 454: 20 reactions and 20 genes.
The model file names no subsystems; reactions are grouped by the subsystem or pathway that their identifiers have in BiGG, VMH, KEGG or MetaCyc, so a group may be only a fragment of its pathway.

reaction | equation | compartment | EC | gene rule | PMID
Arsenate reductase | Arsenate + 2 Reduced glutathione → Arsenite + Oxidized glutathione + H2O | cytosol | 1.20.4.1 | WP_013429002.1 | -
Chloride transport out via proton antiport (2:1) (periplasm) | H+ [cytosol] + 2 Chloride [periplasm] → 2 Chloride [cytosol] + H+ [periplasm] | several | - | WP_013428478.1 | -
Copper transport in via permease (no H+) | Cu2+ [periplasm] → Cu2+ [cytosol] | several | - | - | -
Iron (II) transport via ABC system (periplasm) | ATP [cytosol] + H2O [cytosol] + Fe2+ [periplasm] → ADP [cytosol] + Fe2+ [cytosol] + H+ [cytosol] + Phosphate [cytosol] | several | - | WP_013428474.1 | -
Iron (II) transport in via proton symport (periplasm) | Fe2+ [periplasm] + H+ [periplasm] → Fe2+ [cytosol] + H+ [cytosol] | several | - | WP_041754470.1 | -
Fe-enterobactin transport via ABC system (periplasm) | ATP [cytosol] + H2O [cytosol] + Fe-enterobactin [periplasm] → ADP [cytosol] + Fe-enterobactin [cytosol] + H+ [cytosol] + Phosphate [cytosol] | several | 3.6.3.34 | - | -
Enterochelin Esterase (Fe containing) | Fe-enterobactin + 3 H2O → 3 2,3-dihydroxybenzoylserine + Fe3+ + 3 H+ | cytosol | - | - | -
Fe-enterobactin reduction (Fe(III)-unloading) | 2 Fe-enterobactin + Reduced FMN → 2 Enterochelin + 2 Fe2+ + FMN + 2 H+ | cytosol | - | - | -
Enterochelin transport (secretion periplasm) | Enterochelin [periplasm] + H+ [periplasm] → H+ [cytosol] + Enterochelin [extracellular space] | several | - | WP_013434614.1 | -
Magnesium (Mg+2) ABC transporter (ubtake, periplasm) | ATP [cytosol] + H2O [cytosol] + Magnesium [periplasm] → ADP [cytosol] + H+ [cytosol] + Magnesium [cytosol] + Phosphate [cytosol] | several | 3.6.3.2 | WP_013428405.1 | -
Molybdate transport via ABC system (periplasm) | ATP [cytosol] + H2O [cytosol] + Molybdate [periplasm] → ADP [cytosol] + H+ [cytosol] + Molybdate [cytosol] + Phosphate [cytosol] | several | 3.6.3.29 | WP_013435549.1 and WP_013435551.1 and WP_013435552.1 and WP_049786391.1 | -
Ammonia reversible transport (periplasm) | Ammonium [periplasm] ⇌ Ammonium [cytosol] | several | - | WP_041753884.1 (can also be spontaneous) | -
Nickle (Ni+2) transport out via proton antiport (periplasm) | Nickel [cytosol] + H+ [periplasm] → H+ [cytosol] + Nickel [periplasm] | several | - | - | -
Phosphate reversible transport via symport (periplasm) | H+ [periplasm] + Phosphate [periplasm] ⇌ H+ [cytosol] + Phosphate [cytosol] | several | - | WP_013435144.1 | -
Phosphate transport via ABC system (uptake, periplasm) | ATP [cytosol] + H2O [cytosol] + Phosphate [periplasm] → ADP [cytosol] + H+ [cytosol] + 2 Phosphate [cytosol] | several | 3.6.3.27 | WP_013434614.1 and WP_013434615.1 and WP_013434616.1 and WP_041753193.1 | -
Sulfate transport via ABC system (periplasm) | ATP [cytosol] + H2O [cytosol] + Sulfate [periplasm] → ADP [cytosol] + H+ [cytosol] + Phosphate [cytosol] + Sulfate [cytosol] | several | 3.6.3.25 | WP_013435549.1 and WP_013435551.1 and WP_013435552.1 and WP_049786391.1 | -
Thiosulfate transport via ABC system (periplasm) | ATP [cytosol] + H2O [cytosol] + Thiosulfate [periplasm] → ADP [cytosol] + H+ [cytosol] + Phosphate [cytosol] + Thiosulfate [cytosol] | several | 3.6.3.25 | WP_013435549.1 and WP_013435551.1 and WP_013435552.1 and WP_049786391.1 | -
Potassium ABC transporter (periplasm) | ATP [cytosol] + H2O [cytosol] + Potassium [periplasm] → ADP [cytosol] + H+ [cytosol] + Potassium [cytosol] + Phosphate [cytosol] | several | 3.6.3.12 | WP_013428887.1 and WP_013428888.1 and WP_041755051.1 | -
Potassium transport out via proton antiport (periplasm) | Potassium [cytosol] + H+ [periplasm] → H+ [cytosol] + Potassium [periplasm] | several | - | WP_041753861.1 | -
Potassium transport in via proton symport (periplasm) | H+ [periplasm] + Potassium [periplasm] → H+ [cytosol] + Potassium [cytosol] | several | - | WP_041753419.1 | -

Subsystem: Inorganic Ion Transport and Metabolism